A KEGG organism pathway
Organism: Argopecten irradians (bay scallop) (Eukaryotes > Animals > other Protostomes > Mollusks)
Derived from the reference map by orthology, which does not show that the pathway is active here.

Reaction sequence 1:
Step 1: beta-D-Glucose 6-phosphate => D-Glucono-1,5-lactone 6-phosphate. beta-D-Glucose 6-phosphate + NADP+ <=> D-Glucono-1,5-lactone 6-phosphate + NADPH + H+ (R02736, EC 1.1.1.363, 1.1.1.49). Catalysed by glucose-6-phosphate 1-dehydrogenase: 138336283; hexose-6-phosphate dehydrogenase: 138330053. Alternatively: beta-D-Glucose 6-phosphate + NAD+ <=> D-Glucono-1,5-lactone 6-phosphate + NADH + H+ (R10907, EC 1.1.1.363). Catalysed by glucose-6-phosphate 1-dehydrogenase: 138336283.
Step 2: D-Glucono-1,5-lactone 6-phosphate => 6-Phospho-D-gluconate. D-Glucono-1,5-lactone 6-phosphate + H2O <=> 6-Phospho-D-gluconate (R02035, EC 3.1.1.31). Catalysed by 6-phosphogluconolactonase: 138321125; hexose-6-phosphate dehydrogenase: 138330053.
Step 3: 6-Phospho-D-gluconate => D-Ribulose 5-phosphate. 6-Phospho-D-gluconate + NADP+ <=> D-Ribulose 5-phosphate + CO2 + NADPH + H+ (R01528, EC 1.1.1.44). Catalysed by 6-phosphogluconate dehydrogenase: 138316998. Alternatively: 6-Phospho-D-gluconate + NAD+ <=> D-Ribulose 5-phosphate + CO2 + NADH + H+ (R10221, EC 1.1.1.343). Catalysed by 6-phosphogluconate dehydrogenase: 138316998.
Step 4: D-Ribulose 5-phosphate <=> D-Xylulose 5-phosphate (R01529, EC 5.1.3.1). Catalysed by ribulose-phosphate 3-epimerase: 138321079.
Step 5: From the product of step 3: D-Ribulose 5-phosphate <=> D-Ribose 5-phosphate. D-Ribose 5-phosphate <=> D-Ribulose 5-phosphate (R01056, EC 5.3.1.6). Catalysed by ribose 5-phosphate isomerase A: 138317742.
Step 6: D-Ribose 5-phosphate + D-Xylulose 5-phosphate <=> Sedoheptulose 7-phosphate + D-Glyceraldehyde 3-phosphate. Sedoheptulose 7-phosphate + D-Glyceraldehyde 3-phosphate <=> D-Ribose 5-phosphate + D-Xylulose 5-phosphate (R01641, EC 2.2.1.1). Catalysed by transketolase: 138336151.
Step 7: Sedoheptulose 7-phosphate + D-Glyceraldehyde 3-phosphate <=> D-Erythrose 4-phosphate + D-Fructose 6-phosphate (R08575, EC 2.2.1.2). Catalysed by transaldolase: 138331237.
Step 8: D-Erythrose 4-phosphate + D-Xylulose 5-phosphate <=> D-Fructose 6-phosphate + D-Glyceraldehyde 3-phosphate. D-Fructose 6-phosphate + D-Glyceraldehyde 3-phosphate <=> D-Erythrose 4-phosphate + D-Xylulose 5-phosphate (R01067, EC 2.2.1.1). Catalysed by transketolase: 138336151.
Step 9: D-Fructose 6-phosphate <=> alpha-D-Glucose 6-phosphate. alpha-D-Glucose 6-phosphate <=> D-Fructose 6-phosphate (R13199, EC 5.3.1.9). Catalysed by glucose-6-phosphate isomerase: 138315235.
Step 10: alpha-D-Glucose 6-phosphate <=> beta-D-Glucose 6-phosphate (R02739, EC 5.3.1.9). Catalysed by glucose-6-phosphate isomerase: 138315235.

Further reactions:
- D-Fructose 6-phosphate => D-Fructose 1,6-bisphosphate. ATP + D-Fructose 6-phosphate <=> ADP + D-Fructose 1,6-bisphosphate (R00756, EC 2.7.1.11). Catalysed by 6-phosphofructokinase 1: 138309291.
- D-Fructose 1,6-bisphosphate <=> D-Glyceraldehyde 3-phosphate. D-Fructose 1,6-bisphosphate <=> Glycerone phosphate + D-Glyceraldehyde 3-phosphate (R01068, EC 4.1.2.13). Catalysed by fructose-bisphosphate aldolase, class I: 138331047, 138331602.
- D-Ribose 5-phosphate <=> 5-Phospho-alpha-D-ribose 1-diphosphate. ATP + D-Ribose 5-phosphate <=> AMP + 5-Phospho-alpha-D-ribose 1-diphosphate (R01049, EC 2.7.6.1). Catalysed by ribose-phosphate pyrophosphokinase: 138328539.
- D-Fructose 1,6-bisphosphate => D-Fructose 6-phosphate. D-Fructose 1,6-bisphosphate + H2O <=> D-Fructose 6-phosphate + Orthophosphate (R00762, EC 3.1.3.11). Catalysed by fructose-1,6-bisphosphatase I: 138333312.
- alpha-D-Glucose 6-phosphate <=> beta-D-Fructose 6-phosphate (R02740, EC 5.3.1.9). Catalysed by glucose-6-phosphate isomerase: 138315235.
- D-Gluconic acid => 6-Phospho-D-gluconate. ATP + D-Gluconic acid <=> ADP + 6-Phospho-D-gluconate (R01737, EC 2.7.1.12). Catalysed by gluconokinase: 138333240.
- D-Glycerate => 2-Phospho-D-glycerate. D-Glycerate + ATP <=> 2-Phospho-D-glycerate + ADP (R08572, EC 2.7.1.165). Catalysed by glycerate 2-kinase: 138336289.
- D-Glucono-1,5-lactone => D-Gluconic acid. D-Glucono-1,5-lactone + H2O <=> D-Gluconic acid (R01519, EC 3.1.1.17). Catalysed by gluconolactonase: 138319191, 138325207, 138325214, 138325215, 138325216, 138326296, 138326297, 138328801.
- D-Ribose <=> D-Ribose 5-phosphate. ATP + D-Ribose <=> ADP + D-Ribose 5-phosphate (R01051, EC 2.7.1.15). Catalysed by ribokinase: 138318522.
- alpha-D-Ribose 1-phosphate <=> D-Ribose 5-phosphate (R01057, EC 5.4.2.2, 5.4.2.7). Catalysed by phosphoglucomutase: 138325851; phosphoglucomutase / phosphopentomutase: 138328084.
- Sedoheptulose => Sedoheptulose 7-phosphate. ATP + Sedoheptulose <=> ADP + Sedoheptulose 7-phosphate (R01844, EC 2.7.1.14). Catalysed by sedoheptulokinase: 138332111.
- 2-Deoxy-D-ribose 1-phosphate <=> 2-Deoxy-D-ribose 5-phosphate (R02749, EC 5.4.2.7). Catalysed by phosphoglucomutase / phosphopentomutase: 138328084.
- 2-Deoxy-D-ribose 5-phosphate <=> D-Glyceraldehyde 3-phosphate. 2-Deoxy-D-ribose 5-phosphate <=> D-Glyceraldehyde 3-phosphate + Acetaldehyde (R01066, EC 4.1.2.4). Catalysed by deoxyribose-phosphate aldolase: 138331917.
- Deoxyribose <=> 2-Deoxy-D-ribose 5-phosphate. 2-Deoxy-D-ribose 5-phosphate + ADP <=> Deoxyribose + ATP (R02750, EC 2.7.1.15). Catalysed by ribokinase: 138318522.

The pathway described above: Pentose phosphate pathway - Argopecten irradians (bay scallop)
KEGG pathway airr00030
Class: Metabolism > Carbohydrate metabolism

Modules complete in this genome:
- Pentose phosphate pathway (Pentose phosphate cycle) (M00004)
- PRPP biosynthesis, ribose-5P => PRPP (M00005)
- Pentose phosphate pathway, oxidative phase, glucose-6P => ribulose-5P (M00006)
- Pentose phosphate pathway, non-oxidative phase, fructose-6P => ribose-5P (M00007)
